S-methyl-5'-thioadenosine degradation I

Organism: Phyllostachys edulis
Source: MosobambooCyc enzyme list, placed on PMN pathways by enzyme name (computationally predicted pathway/genome database)

Identifier: PWY-6754
Pathway class: S-methyl-5'-thioadenosine Degradation
Part of: L-methionine salvage cycle I (bacteria and plants); L-methionine salvage cycle II (plants)
Linked pathways: S-methyl-5'-thioadenosine -> spermine biosynthesis -> spermidine biosynthesis I
Evidence in the reference record: experimental
References: PMID 15557090

Summary (from the reference record of this pathway):
General Background S-methyl-5'-thioadenosine (MTA) is a side product in the biosynthesis of several important compounds. An important case is polyamine synthesis, where L-methionine is consumed through the utilization of S-adenosyl-L-methionine (SAM) in a reaction that releases MTA (see the pathway superpathway of polyamine biosynthesis II). MTA is a strong inhibitor of polyamine biosynthesis and transmethylation reactions, and its concentration needs to be tightly regulated. Another example is found in the pathogen Pseudomonas aeruginosa, where MTA is a by product in the synthesis of the autoinducer compounds PAI-1 and PAI-2 (see autoinducer AI-1 biosynthesis). To ensure that the pathways that produce MTA as a byproduct are not blocked, the organism must remove this compound. The most common way of achieving it is through the methionine salvage pathway, in which MTA is recycled through a series of reactions back to AMP and L-methionine. While the methionine salvage pathway is widely conserved, its initial steps, converting MTA to S-methyl-5-thio-α-D-ribose 1-phosphate, differ among microorganisms and plants (such as the bacteria Klebsiella pneumoniae [PMID 8694776] and Bacillus subtilis [PMID 12022921]), protozoans (such as Giardia intestinalis and Plasmodium falciparum [PMID 2854458]) and mammalian cells. The different routes employed by these organisms are described in the different pathways under S-methyl-5'-thioadenosine Degradation. About This Pathway This pathway is found mostly in bacteria and plants. In it MTA is degraded to S-methyl-5-thio-α-D-ribose 1-phosphate (MTRP) in two steps; MTA is initially cleaved to adenine and S-methyl-5-thio-D-ribose (MTR) by 5'-methylthioadenosine nucleosidase, followed by phosphorylation of MTR to MTRP by 5'-methylthioribose kinase.

Steps:
1. S-methyl-5'-thioadenosine + H2O => 5-(methylsulfanyl)-D-ribose + adenine (EC 3.2.2.9, 3.2.2.16; METHYLTHIOADENOSINE-NUCLEOSIDASE-RXN)
   enzyme: 5'-methylthioadenosine nucleosidase, encoded by PH02Gene30479, PH02Gene29052, PH02Gene29054, PH02Gene49883, PH02Gene18762, PH02Gene17107, PH02Gene17110, PH02Gene50672
2. ATP + 5-(methylsulfanyl)-D-ribose => H+ + ADP + S-methyl-5-thio-α-D-ribose 1-phosphate (EC 2.7.1.100; 5-METHYLTHIORIBOSE-KINASE-RXN)
   enzyme: MTR kinase, encoded by PH02Gene00364

Genes (9): PH02Gene30479, PH02Gene29052, PH02Gene29054, PH02Gene49883, PH02Gene18762, PH02Gene17107, PH02Gene17110, PH02Gene50672, PH02Gene00364
